UMP biosynthesis via de novo pathway in Alligator mississippiensis

Class: Pyrimidine metabolism. Proteins placed by automatic annotation (unreviewed entries).

Sub-pathway: (S)-dihydroorotate from bicarbonate
Step 2 of 3: aspartate carbamoyltransferase (EC 2.1.3.2); carbamoyl-phosphate synthase (glutamine-hydrolyzing) (EC 6.3.5.5); dihydroorotase (EC 3.5.2.3); carbamoyl-phosphate synthase (ammonia) (EC 6.3.4.16); glutaminase (EC 3.5.1.2). Genes: CPS1 (Y1Q_0006993, A0A151NGK1)
  carbamoyl phosphate + L-aspartate = N-carbamoyl-L-aspartate + phosphate + H(+) [RHEA:20013]
  hydrogencarbonate + L-glutamine + 2 ATP + H2O = carbamoyl phosphate + L-glutamate + 2 ADP + phosphate + 2 H(+) [RHEA:18633]
  (S)-dihydroorotate + H2O = N-carbamoyl-L-aspartate + H(+) [RHEA:24296]
  hydrogencarbonate + NH4(+) + 2 ATP = carbamoyl phosphate + 2 ADP + phosphate + 2 H(+) [RHEA:18029]
  L-glutamine + H2O = L-glutamate + NH4(+) [RHEA:15889]

Sub-pathway: orotate from (S)-dihydroorotate (quinone route)
Step 1 of 1: dihydroorotate dehydrogenase (quinone) (EC 1.3.5.2). Genes: DHODH (Y1Q_0016312, A0A151MVL3)
  (S)-dihydroorotate + a quinone = orotate + a quinol [RHEA:30187]

Sub-pathway: UMP from orotate
Step 2 of 2: orotidine-5'-phosphate decarboxylase (EC 4.1.1.23); orotate phosphoribosyltransferase (EC 2.4.2.10). Genes: UMPS (Y1Q_0011734, A0A151M0X4)
  orotidine 5'-phosphate + H(+) = UMP + CO2 [RHEA:11596]
  orotidine 5'-phosphate + diphosphate = orotate + 5-phospho-alpha-D-ribose 1-diphosphate [RHEA:10380]

Not placed at a step:
Other members. Genes: Y1Q_0016941 (A0A151NPT2)
